# Glutathione metabolism - Paracoccus fistulariae
KEGG pathway pfis00480
Organism: Paracoccus fistulariae (Prokaryotes > Bacteria > Alphaproteobacteria > Paracoccus)
Derived from the reference map by orthology, which does not show that the pathway is active here.
Only part of this genome's gene assignments is listed here.
Class: Metabolism > Metabolism of other amino acids

Glutathione biosynthesis, glutamate => glutathione (module M00118, complete in this genome)
1) L-Glutamate => gamma-L-Glutamyl-L-cysteine. ATP + L-Glutamate + L-Cysteine <=> ADP + Orthophosphate + gamma-L-Glutamyl-L-cysteine (R00894, EC 6.3.2.2). Catalysed by glutamate---cysteine ligase: JHX87_10680.
2) gamma-L-Glutamyl-L-cysteine => Glutathione. ATP + gamma-L-Glutamyl-L-cysteine + Glycine <=> ADP + Orthophosphate + Glutathione (R00497, EC 6.3.2.3). Catalysed by glutathione synthase: gshB (JHX87_06395).

Further reactions
5-Oxoproline => L-Glutamate. ATP + 5-Oxoproline + 2 H2O <=> ADP + Orthophosphate + L-Glutamate (R00251, EC 3.5.2.9). Catalysed by 5-oxoprolinase (ATP-hydrolysing) subunit A: pxpA (JHX87_06830).
NADPH + Glutathione disulfide => NADP+ + Glutathione. 2 Glutathione + NADP+ <=> Glutathione disulfide + NADPH + H+ (R00115, EC 1.8.1.7). Catalysed by glutathione reductase (NADPH): gorA (JHX87_01150).
Glutathione => Cys-Gly + L-Glutamate. Glutathione + H2O <=> Cys-Gly + L-Glutamate (R00494, EC 3.4.19.13). Catalysed by gamma-glutamyltranspeptidase / glutathione hydrolase: JHX87_03240, ggt (JHX87_07295), ggt (JHX87_09305), ggt (JHX87_09310).
Cys-Gly => Glycine + L-Cysteine. Cys-Gly + H2O <=> L-Cysteine + Glycine (R00899, EC 3.4.11.1, 3.4.11.2). Catalysed by leucyl aminopeptidase: JHX87_09945, JHX87_12780; aminopeptidase N: pepN (JHX87_03570).
Glutathione + L-Amino acid => (5-L-Glutamyl)-L-amino acid + Cys-Gly. Glutathione + L-Amino acid <=> Cys-Gly + (5-L-Glutamyl)-L-amino acid (R01262, EC 2.3.2.2). Catalysed by gamma-glutamyltranspeptidase / glutathione hydrolase: JHX87_03240, ggt.
RX + Glutathione => R-S-Glutathione. RX + Glutathione <=> Halide + R-S-Glutathione (R03522, EC 2.5.1.18). Catalysed by glutathione S-transferase: JHX87_00805, JHX87_04825, JHX87_05730, JHX87_11450, JHX87_12420, JHX87_13680.
R-S-Glutathione => R-S-Cysteinylglycine + L-Glutamate. R-S-Glutathione + H2O <=> R-S-Cysteinylglycine + L-Glutamate (R03916, EC 2.3.2.2). Catalysed by gamma-glutamyltranspeptidase / glutathione hydrolase: JHX87_03240, ggt.
R-S-Cysteinylglycine => S-Substituted L-cysteine + Glycine. R-S-Cysteinylglycine + H2O <=> S-Substituted L-cysteine + Glycine (R04951, EC 3.4.11.1, 3.4.11.2). Catalysed by leucyl aminopeptidase: JHX87_09945, JHX87_12780; aminopeptidase N: pepN.
NADP+ => NADPH. 6-Phospho-D-gluconate + NADP+ <=> D-Ribulose 5-phosphate + CO2 + NADPH + H+ (R01528, EC 1.1.1.44). Catalysed by 6-phosphogluconate dehydrogenase: gndA (JHX87_16710).
NADP+ => NADPH. beta-D-Glucose 6-phosphate + NADP+ <=> D-Glucono-1,5-lactone 6-phosphate + NADPH + H+ (R02736, EC 1.1.1.363, 1.1.1.49). Catalysed by glucose-6-phosphate 1-dehydrogenase: zwf (JHX87_17135).

Modules complete in this genome
Glutathione biosynthesis, glutamate => glutathione (M00118)
